# Galactose metabolism - Methylovulum psychrotolerans
KEGG pathway mpsy00052
Organism: Methylovulum psychrotolerans (Prokaryotes > Bacteria > other Gammaproteobacteria > Methylovulum)
The steps and any description are KEGG's general ones. This genome's genes are matched to them by orthology.
Class: Metabolism > Carbohydrate metabolism

Reactions:
UDP-alpha-D-galactose <=> UDP-glucose. UDP-glucose <=> UDP-alpha-D-galactose (R00291, EC 5.1.3.2). Catalysed by UDP-glucose 4-epimerase: galE (CEK71_03055).
alpha-D-Glucose <=> alpha-D-Glucose 6-phosphate. ATP + alpha-D-Glucose <=> ADP + alpha-D-Glucose 6-phosphate (R01786, EC 2.7.1.2). Catalysed by glucokinase: glk (CEK71_11075).
D-Glucose 1-phosphate <=> UDP-glucose. UTP + D-Glucose 1-phosphate <=> Diphosphate + UDP-glucose (R00289, EC 2.7.7.9). Catalysed by UTP--glucose-1-phosphate uridylyltransferase: galU (CEK71_12070).
D-Glucose 1-phosphate <=> alpha-D-Glucose 6-phosphate (R00959, EC 5.4.2.2). Catalysed by phosphoglucomutase: CEK71_00565.
